FMN biosynthesis in Propithecus coquereli

Class: Cofactor biosynthesis. Proteins placed by automatic annotation (unreviewed entries).

Sub-pathway: FMN from riboflavin (ATP route)
Step 1 of 1: riboflavin kinase (EC 2.7.1.26). Genes: ENSPCOG00000025134.1 (A0A2K6GHN9)
  riboflavin + ATP = FMN + ADP + H(+) [RHEA:14357]
